Organism: Cenchrus purpureus
Source: MapMan bin assignment (PLAZA 5.0)

Enzyme (4):
GWHGAORA050887, GWHGAORA019478, GWHGAORA005675, GWHGAORA051117

MapMan bin: RNA processing > pre-mRNA splicing > intron-lariat-RNA degrading
Identifier: 16.2.8
Parent bin: RNA processing > pre-mRNA splicing
Child terms with annotated genes: RNA processing > pre-mRNA splicing > intron-lariat-RNA degrading > intron-lariat-RNA degrading enzyme (DBR1) (4)
